Glycine, serine, alanine, and threonine metabolism in Alteromonas australica H 17
Subsystem of EMBL GEMs Alteromonas australica H 17, a genome-scale metabolic model of Alteromonas australica H 17. It holds 3 reactions and 2 genes.
The model file names no subsystems; reactions are grouped by the subsystem or pathway that their identifiers have in BiGG, VMH, KEGG or MetaCyc, so a group may be only a fragment of its pathway.

reaction | equation | compartment | EC | gene rule | PMID
GLYATi: Glycine C acetyltransferase  irreversible | L-2-Amino-3-oxobutanoate + Coenzyme A -> Acetyl-CoA + Glycine | cytosol | 2.3.1.37 | kbl [WP_044055449_1] | -
THRA2i: L-allo-Threonine Aldolase | L-Allo-threonine -> Acetaldehyde + Glycine | cytosol | 4.1.2.5 | glyA [WP_044057542_1] | -
THRAi: Threonine aldolase | L-Threonine -> Acetaldehyde + Glycine | cytosol | 4.1.2.5 | glyA [WP_044057542_1] | -